Ethanolamine degradation in Lacipirellula limnantheis

Class: Amine and polyamine degradation. Proteins placed by automatic annotation (unreviewed entries).

Member: ethanolamine ammonia-lyase (EC 4.3.1.7). Genes: eutB (I41_33510, A0A517U0K0), eutC (I41_33500, A0A517U0M2)
  ethanolamine = acetaldehyde + NH4(+) [RHEA:15313]
